L-asparagine biosynthesis in Amazona aestiva

Class: Amino-acid biosynthesis. Proteins placed by automatic annotation (unreviewed entries).

Sub-pathway: L-asparagine from L-aspartate (L-Gln route)
Step 1 of 1: asparagine synthase (glutamine-hydrolyzing) (EC 6.3.5.4). Genes: AAES_02832 (A0A0Q3U493)
  L-aspartate + L-glutamine + ATP + H2O = L-asparagine + L-glutamate + AMP + diphosphate + H(+) [RHEA:12228]
